Tetrahydrofolate biosynthesis in Halarchaeum nitratireducens

Class: Cofactor biosynthesis. Proteins placed by automatic annotation (unreviewed entries).

Sub-pathway: 2-amino-4-hydroxy-6-hydroxymethyl-7,8-dihydropteridine diphosphate from 7,8-dihydroneopterin triphosphate
Step 3 of 4: dihydroneopterin aldolase (EC 4.1.2.25). Genes: mptD (GCM10009021_11600, A0A830GA30)
  7,8-dihydroneopterin = 6-hydroxymethyl-7,8-dihydropterin + glycolaldehyde [RHEA:10540]
Step 4 of 4: 2-amino-4-hydroxy-6-hydroxymethyldihydropteridine diphosphokinase (EC 2.7.6.3). Genes: mptE (GCM10009021_21460, A0A830GC31)
  6-hydroxymethyl-7,8-dihydropterin + ATP = (7,8-dihydropterin-6-yl)methyl diphosphate + AMP + H(+) [RHEA:11412]
